Organism: Streptomyces hawaiiensis. Proteins placed by automatic annotation (unreviewed entries).

Member: N-acetylmuramic acid 6-phosphate etherase (EC 4.2.1.126). Genes: murQ (CEB94_18430, A0A6G5RES3)
  N-acetyl-D-muramate 6-phosphate + H2O = N-acetyl-D-glucosamine 6-phosphate + (R)-lactate [RHEA:26410]

Pathway: N-acetylmuramate degradation (amino-sugar metabolism) in Streptomyces hawaiiensis.
